Organism: Marinobacter manganoxydans MnI7-9. Proteins placed by automatic annotation (unreviewed entries).

Member: D-alanine--D-alanine ligase (EC 6.3.2.4). Genes: ddl (KYE_19008, G6YXY1)
  2 D-alanine + ATP = D-alanyl-D-alanine + ADP + phosphate + H(+) [RHEA:11224]
Member: UDP-N-acetylmuramate dehydrogenase (EC 1.3.1.98). Genes: murB (KYE_00195, G6YMI9)
  UDP-N-acetyl-alpha-D-muramate + NADP(+) = UDP-N-acetyl-3-O-(1-carboxyvinyl)-alpha-D-glucosamine + NADPH + H(+) [RHEA:12248]
Member: glutamate racemase (EC 5.1.1.3). Genes: murI (KYE_18143, G6YXF8)
  L-glutamate = D-glutamate [RHEA:12813]
Member: UDP-N-acetylmuramoyl-L-alanine--D-glutamate ligase (EC 6.3.2.9). Genes: murD (KYE_19028, G6YXY5)
  UDP-N-acetyl-alpha-D-muramoyl-L-alanine + D-glutamate + ATP = UDP-N-acetyl-alpha-D-muramoyl-L-alanyl-D-glutamate + ADP + phosphate + H(+) [RHEA:16429]
Member: UDP-N-acetylglucosamine 1-carboxyvinyltransferase (EC 2.5.1.7). Genes: murA (KYE_02890, G6YP16)
  phosphoenolpyruvate + UDP-N-acetyl-alpha-D-glucosamine = UDP-N-acetyl-3-O-(1-carboxyvinyl)-alpha-D-glucosamine + phosphate [RHEA:18681]
Member: UDP-N-acetylmuramate--L-alanine ligase (EC 6.3.2.8). Genes: murC (KYE_19013, G6YXY2)
  UDP-N-acetyl-alpha-D-muramate + L-alanine + ATP = UDP-N-acetyl-alpha-D-muramoyl-L-alanine + ADP + phosphate + H(+) [RHEA:23372]
Member: UDP-N-acetylmuramoyl-L-alanyl-D-glutamate--2,6-diaminopimelate ligase (EC 6.3.2.13). Genes: murE (KYE_19043, G6YXY8)
  UDP-N-acetyl-alpha-D-muramoyl-L-alanyl-D-glutamate + meso-2,6-diaminopimelate + ATP = UDP-N-acetyl-alpha-D-muramoyl-L-alanyl-gamma-D-glutamyl-meso-2,6-diaminopimelate + ADP + phosphate + H(+) [RHEA:23676]
Member: peptidoglycan glycosyltransferase (EC 2.4.99.28). Genes: KYE_04476 (G6YPY0), mtgA (KYE_08893, G6YSD8), KYE_11154 (G6YTN9), mrdB (KYE_18818, G6YXU3), ftsW (KYE_19023, G6YXY4)
  [GlcNAc-(1->4)-Mur2Ac(oyl-L-Ala-gamma-D-Glu-L-Lys-D-Ala-D-Ala)](n)-di-trans,octa-cis-undecaprenyl diphosphate + beta-D-GlcNAc-(1->4)-Mur2Ac(oyl-L-Ala-gamma-D-Glu-L-Lys-D-Ala-D-Ala)-di-trans,octa-cis-undecaprenyl diphosphate = [GlcNAc-(1->4)-Mur2Ac(oyl-L-Ala-gamma-D-Glu-L-Lys-D-Ala-D-Ala)](n+1)-di-trans,octa-cis-undecaprenyl diphosphate + di-trans,octa-cis-undecaprenyl diphosphate + H(+) [RHEA:23708]
Member: UDP-N-acetylmuramoyl-tripeptide--D-alanyl-D-alanine ligase (EC 6.3.2.10). Genes: murF (KYE_19038, G6YXY7)
  D-alanyl-D-alanine + UDP-N-acetyl-alpha-D-muramoyl-L-alanyl-gamma-D-glutamyl-meso-2,6-diaminopimelate + ATP = UDP-N-acetyl-alpha-D-muramoyl-L-alanyl-gamma-D-glutamyl-meso-2,6-diaminopimeloyl-D-alanyl-D-alanine + ADP + phosphate + H(+) [RHEA:28374]
Member: phospho-N-acetylmuramoyl-pentapeptide-transferase (EC 2.7.8.13). Genes: mraY (KYE_19033, G6YXY6)
  UDP-N-acetyl-alpha-D-muramoyl-L-alanyl-gamma-D-glutamyl-meso-2,6-diaminopimeloyl-D-alanyl-D-alanine + di-trans,octa-cis-undecaprenyl phosphate = di-trans,octa-cis-undecaprenyl diphospho-N-acetyl-alpha-D-muramoyl-L-alanyl-D-glutamyl-meso-2,6-diaminopimeloyl-D-alanyl-D-alanine + UMP [RHEA:28386]
Member: undecaprenyldiphospho-muramoylpentapeptide beta-N-acetylglucosaminyltransferase (EC 2.4.1.227). Genes: murG (KYE_19018, G6YXY3)
  di-trans,octa-cis-undecaprenyl diphospho-N-acetyl-alpha-D-muramoyl-L-alanyl-D-glutamyl-meso-2,6-diaminopimeloyl-D-alanyl-D-alanine + UDP-N-acetyl-alpha-D-glucosamine = di-trans,octa-cis-undecaprenyl diphospho-[N-acetyl-alpha-D-glucosaminyl-(1->4)]-N-acetyl-alpha-D-muramoyl-L-alanyl-D-glutamyl-meso-2,6-diaminopimeloyl-D-alanyl-D-alanine + UDP + H(+) [RHEA:31227]
Other members. Genes: murJ (KYE_04311, G6YPU7), KYE_12840 (G6YUU9), KYE_15714 (G6YW86), KYE_18808 (G6YXU1), mrdA (KYE_18823, G6YXU4), ftsI (KYE_19048, G6YXY9), KYE_19739 (G6YZ34), KYE_19759 (G6YZ38)

Pathway: peptidoglycan biosynthesis (cell wall biogenesis) in Marinobacter manganoxydans MnI7-9.
